EMBL GEMs Corynebacterium aquilae DSM 44791 S 613: Glutamate metabolism
Organism: Corynebacterium aquilae DSM 44791 S 613
3 reactions and 3 genes.
The model file names no subsystems; reactions are grouped by the subsystem or pathway that their identifiers have in BiGG, VMH, KEGG or MetaCyc, so a group may be only a fragment of its pathway.

reaction | equation | compartment | EC | gene rule | PMID
GLUN: Glutaminase | L-Glutamine + H2O -> L-Glutamate + Ammonium | cytosol | 6.3.5.5 | WP_075725255.1 | -
GLUDxi: Glutamate dehydrogenase  NAD | L-Glutamate + H2O + Nicotinamide adenine dinucleotide -> 2-Oxoglutarate + H+ + Nicotinamide adenine dinucleotide - reduced + Ammonium | cytosol | 1.4.1.4 | WP_075725870.1 | -
GLUDy: Glutamate dehydrogenase (NADP) | L-Glutamate + H2O + Nicotinamide adenine dinucleotide phosphate <-> 2-Oxoglutarate + H+ + Nicotinamide adenine dinucleotide phosphate - reduced + Ammonium | cytosol | 1.4.1.4 | WP_075725870.1 or WP_075726709.1 | -